Arginine biosynthesis - Streptomyces akebiae
KEGG pathway sakb00220
Organism: Streptomyces akebiae (Prokaryotes > Bacteria > Actinomycetota > Streptomyces)
Genes are placed on KEGG's reference pathway by orthology. The organism may not use every step.
Class: Metabolism > Amino acid metabolism

## Ornithine biosynthesis, glutamate => ornithine (module M00028, complete in this genome)
1) L-Glutamate => N-Acetyl-L-glutamate. Acetyl-CoA + L-Glutamate <=> CoA + N-Acetyl-L-glutamate (R00259, EC 2.3.1.1). Catalysed by amino-acid N-acetyltransferase: K1J60_18640; glutamate N-acetyltransferase / amino-acid N-acetyltransferase: argJ (K1J60_36480); N-acetylglutamate synthase: K1J60_15160.
2) N-Acetyl-L-glutamate => N-Acetyl-L-glutamate 5-phosphate. ATP + N-Acetyl-L-glutamate <=> ADP + N-Acetyl-L-glutamate 5-phosphate (R02649, EC 2.7.2.8). Catalysed by acetylglutamate kinase: K1J60_28165, argB (K1J60_36485).
3) N-Acetyl-L-glutamate 5-phosphate => N-Acetyl-L-glutamate 5-semialdehyde. N-Acetyl-L-glutamate 5-semialdehyde + Orthophosphate + NADP+ <=> N-Acetyl-L-glutamate 5-phosphate + NADPH + H+ (R03443, EC 1.2.1.38). Catalysed by N-acetyl-gamma-glutamyl-phosphate reductase: argC (K1J60_36475).
4) N-Acetyl-L-glutamate 5-semialdehyde => N-Acetylornithine. N-Acetylornithine + 2-Oxoglutarate <=> N-Acetyl-L-glutamate 5-semialdehyde + L-Glutamate (R02283, EC 2.6.1.11). Catalysed by acetylornithine/N-succinyldiaminopimelate aminotransferase: K1J60_36490.
5) N-Acetylornithine => L-Ornithine. N-Acetylornithine + H2O <=> Acetate + L-Ornithine (R00669, EC 3.5.1.16). Catalysed by acetylornithine deacetylase: K1J60_28165. Alternatively: N-Acetylornithine + L-Glutamate <=> L-Ornithine + N-Acetyl-L-glutamate (R02282, EC 2.3.1.35). Catalysed by glutamate N-acetyltransferase / amino-acid N-acetyltransferase: argJ.

## Ornithine-ammonia cycle (module M00978, complete in this genome)
1) Ammonia => L-Glutamine. ATP + L-Glutamate + Ammonia <=> ADP + Orthophosphate + L-Glutamine (R00253, EC 6.3.1.2). Catalysed by glutamine synthetase: K1J60_02935, K1J60_32470, K1J60_32610, glnA (K1J60_32665), K1J60_36305.
2) L-Glutamine => Carbamoyl phosphate. 2 ATP + L-Glutamine + HCO3- + H2O <=> 2 ADP + Orthophosphate + L-Glutamate + Carbamoyl phosphate (R00575, EC 6.3.5.5). Catalysed by carbamoyl-phosphate synthase large subunit: carB (K1J60_37015); carbamoyl-phosphate synthase small subunit: carA (K1J60_37010).
3) Carbamoyl phosphate => L-Citrulline. Carbamoyl phosphate + L-Ornithine <=> Orthophosphate + L-Citrulline (R01398, EC 2.1.3.3). Catalysed by ornithine carbamoyltransferase: argF (K1J60_11230).
4) L-Citrulline => N-(L-Arginino)succinate. ATP + L-Citrulline + L-Aspartate <=> AMP + Diphosphate + N-(L-Arginino)succinate (R01954, EC 6.3.4.5). Catalysed by argininosuccinate synthase: argG (K1J60_21135).
5) N-(L-Arginino)succinate => L-Arginine. N-(L-Arginino)succinate <=> Fumarate + L-Arginine (R01086, EC 4.3.2.1). Catalysed by argininosuccinate lyase: argH (K1J60_36525).
6) L-Arginine => CO2 + Ammonia. L-Arginine + 2 H2O <=> L-Ornithine + CO2 + 2 Ammonia (R13308, EC 3.5.3.27). Catalysed by arginine dihydrolase: K1J60_38290.

## Further reactions
- N-Acetyl-L-citrulline => L-Citrulline. N-Acetyl-L-citrulline + H2O <=> Acetate + L-Citrulline (R09107, EC 3.5.1.16). Catalysed by acetylornithine deacetylase: K1J60_28165.
- L-Arginine => L-Ornithine + Urea. L-Arginine + H2O <=> L-Ornithine + Urea (R00551, EC 3.5.3.1). Catalysed by arginase: K1J60_07660.
- LysW-L-glutamate => LysW-L-glutamyl 5-phosphate. LysW-L-glutamate + ATP <=> LysW-L-glutamyl 5-phosphate + ADP (R10930, EC 2.7.2.19). Catalysed by [amino group carrier protein]-L-2-aminoadipate/L-glutamate 6-kinase: K1J60_19060.
- LysW-L-glutamyl 5-phosphate => LysW-L-glutamate 5-semialdehyde. LysW-L-glutamyl 5-phosphate + NADPH + H+ <=> LysW-L-glutamate 5-semialdehyde + NADP+ + Orthophosphate (R10931, EC 1.2.1.106). Catalysed by [amino group carrier protein]-6-phospho-L-2-aminoadipate/5-phospho-L-glutamate reductase: argC (K1J60_19055).
- L-Glutamate <=> Ammonia. L-Glutamate + NAD+ + H2O <=> 2-Oxoglutarate + Ammonia + NADH + H+ (R00243, EC 1.4.1.2, 1.4.1.3). Catalysed by glutamate dehydrogenase (NAD(P)+): K1J60_05240, K1J60_19070; glutamate dehydrogenase: K1J60_26875.
- Ammonia <=> Carbamoyl phosphate. ATP + Ammonia + HCO3- <=> ADP + Carbamoyl phosphate + H2O (R00150, EC 2.7.2.2). Catalysed by carbamate kinase: K1J60_01075.
- L-Glutamate <=> Ammonia. L-Glutamate + NADP+ + H2O <=> 2-Oxoglutarate + Ammonia + NADPH + H+ (R00248, EC 1.4.1.3). Catalysed by glutamate dehydrogenase (NAD(P)+): K1J60_05240, K1J60_19070.
- L-Arginine <=> L-Citrulline. L-Arginine + H2O <=> L-Citrulline + Ammonia (R00552, EC 3.5.3.6). Catalysed by arginine deiminase: K1J60_11235.
- L-Glutamine => Ammonia. L-Glutamine + H2O <=> L-Glutamate + Ammonia (R00256, EC 3.5.1.2, 6.3.5.5). Catalysed by glutaminase: K1J60_41630; carbamoyl-phosphate synthase large subunit: carB; carbamoyl-phosphate synthase small subunit: carA; phosphoribosylformylglycinamidine synthase subunit PurQ / glutaminase: purQ (K1J60_22940).
- Urea <=> Urea-1-carboxylate. ATP + Urea + HCO3- <=> ADP + Orthophosphate + Urea-1-carboxylate (R00774, EC 6.3.4.6). Catalysed by urea/guanidine carboxylase: K1J60_36155.
- Urea-1-carboxylate => CO2. Urea-1-carboxylate + H2O <=> 2 CO2 + 2 Ammonia (R00005, EC 3.5.1.54). Catalysed by allophanate hydrolase: atzF (K1J60_36150).
- Urea => Ammonia + HCO3-. Urea + 2 H2O <=> HCO3- + 2 Ammonia (R13420, EC 3.5.1.5). Catalysed by urease subunit alpha: K1J60_38245; urease subunit beta: K1J60_38240; urease subunit gamma: K1J60_38235.
- 2-Oxoglutarate => L-Glutamate. L-Alanine + 2-Oxoglutarate <=> Pyruvate + L-Glutamate (R00258, EC 2.6.1.2). Catalysed by alanine-synthesizing transaminase: K1J60_09350, K1J60_15780.
- 2-Oxoglutarate => L-Glutamate. L-Aspartate + 2-Oxoglutarate <=> Oxaloacetate + L-Glutamate (R00355, EC 2.6.1.1). Catalysed by aspartate aminotransferase: K1J60_17470, K1J60_19080.

## Other genes on the map
- K1J60_19045: lysine biosynthesis protein LysW [K05826]
- K1J60_28140: lysine biosynthesis protein LysW [K05826]

## Compounds on the reference map, across all species
CO2; Ammonia; L-Glutamate; 2-Oxoglutarate; L-Aspartate; L-Arginine; L-Glutamine; L-Ornithine; Urea; Fumarate; Carbamoyl phosphate; L-Citrulline; N-Acetylornithine; N-Acetyl-L-glutamate; Urea-1-carboxylate; N-Acetyl-L-glutamate 5-semialdehyde; N-(L-Arginino)succinate; N-Acetyl-L-glutamate 5-phosphate; N-Acetyl-L-citrulline; LysW-L-glutamate; LysW-L-glutamyl 5-phosphate; LysW-L-glutamate 5-semialdehyde; LysW-L-ornithine

## Modules complete in this genome
- Ornithine biosynthesis, glutamate => ornithine (M00028)
- Arginine biosynthesis, ornithine => arginine (M00844)
- Ornithine-ammonia cycle (M00978)

## Related pathways
- Citrate cycle (TCA cycle); Pyrimidine metabolism; Alanine, aspartate and glutamate metabolism; Arginine and proline metabolism; D-Amino acid metabolism; Nitrogen metabolism
